L-lysine biosynthesis via AAA pathway in Zygosaccharomyces rouxii

Class: Amino-acid biosynthesis. Proteins placed by automatic annotation (unreviewed entries).

Sub-pathway: L-alpha-aminoadipate from 2-oxoglutarate
Step 1 of 5: homocitrate synthase (EC 2.3.3.14). Genes: ZYRO0A13222g (C5DP09), ZYRO0C09416g (C5DTL1)
  acetyl-CoA + 2-oxoglutarate + H2O = (2R)-homocitrate + CoA + H(+) [RHEA:12929]
Step 3 of 5: homoaconitate hydratase (EC 4.2.1.36). Genes: ZYRO0A10076g (C5DQB1)
  (2R,3S)-homoisocitrate = cis-homoaconitate + H2O [RHEA:15485]

Sub-pathway: L-lysine from L-alpha-aminoadipate (fungal route)
Step 1 of 3: L-aminoadipate-semialdehyde dehydrogenase (EC 1.2.1.31); L-2-aminoadipate reductase (EC 1.2.1.95). Genes: ZYRO0C16566g (C5DUG5)
  (S)-2-amino-6-oxohexanoate + NADP(+) + H2O = L-2-aminoadipate + NADPH + 2 H(+) [RHEA:12304]
  (S)-2-amino-6-oxohexanoate + NAD(+) + H2O = L-2-aminoadipate + NADH + 2 H(+) [RHEA:12308]
  (S)-2-amino-6-oxohexanoate + AMP + diphosphate + NADP(+) = L-2-aminoadipate + NADPH + ATP + H(+) [RHEA:46936]
Step 3 of 3: saccharopine dehydrogenase (NAD(+), L-lysine-forming) (EC 1.5.1.7). Genes: ZYRO0D00594g (C5DUQ8)
  L-saccharopine + NAD(+) + H2O = L-lysine + 2-oxoglutarate + NADH + H(+) [RHEA:12440]
